IMP biosynthesis via salvage pathway in Pararhodobacter marinus

Class: Purine metabolism. Proteins placed by automatic annotation (unreviewed entries).

Sub-pathway: IMP from hypoxanthine
Step 1 of 1: hypoxanthine phosphoribosyltransferase (EC 2.4.2.8). Genes: hpt (C4N9_04435, A0A2U2CGU8)
  IMP + diphosphate = hypoxanthine + 5-phospho-alpha-D-ribose 1-diphosphate [RHEA:17973]
  GMP + diphosphate = guanine + 5-phospho-alpha-D-ribose 1-diphosphate [RHEA:25424]
